Organism: Salipiger mucosus DSM 16094. Proteins placed by automatic annotation (unreviewed entries).

Sub-pathway: L-seryl-tRNA(Sec) from L-serine and tRNA(Sec)
Step 1 of 1: serine--tRNA ligase (EC 6.1.1.11). Genes: serS (Salmuc_04341, S9RXN9)
  tRNA(Ser) + L-serine + ATP = L-seryl-tRNA(Ser) + AMP + diphosphate + H(+) [RHEA:12292]
  tRNA(Sec) + L-serine + ATP = L-seryl-tRNA(Sec) + AMP + diphosphate + H(+) [RHEA:42580]

Pathway: selenocysteinyl-tRNA(Sec) biosynthesis (aminoacyl-trna biosynthesis) in Salipiger mucosus DSM 16094.
